Organism: Zea mays Ms71
Source: MaizeGDB_E2P2_Ms71 E2P2 pathway table (computationally predicted pathway/genome database)

Reactions in order:
1. hν [cytosol] + 2 plastoquinone + 4 H+ [out] + 2 H2O [in] => 2 plastoquinol + 4 H+ [in] + dioxygen [in] (EC 1.10.3.9)
   enzyme: photosystem II, encoded by Zm00035ab029690, Zm00035ab036470, Zm00035ab072250, Zm00035ab073400, Zm00035ab090360, Zm00035ab110910, Zm00035ab127760, Zm00035ab143110, Zm00035ab155140, Zm00035ab156000, Zm00035ab156570, Zm00035ab164930, Zm00035ab188720, Zm00035ab253830, Zm00035ab258310, Zm00035ab265320, Zm00035ab265360, Zm00035ab265430, Zm00035ab265450, Zm00035ab265660, Zm00035ab265880, Zm00035ab265970, Zm00035ab294690, Zm00035ab309590, Zm00035ab321500, Zm00035ab343640, Zm00035ab349190, Zm00035ab349690, Zm00035ab366350, Zm00035ab371980, Zm00035ab390050, Zm00035ab422530, Zm00035ab436300, Zm00035ab457290, Zm00035ab457450, Zm00035ab457470, Zm00035ab460410, Zm00035ab460540, Zm00035ab460700
2. a plastoquinol + 2 oxidized plastocyanin [in] + 2 H+ [out] => a plastoquinone + 4 H+ [in] + 2 reduced plastocyanin [in] (EC 7.1.1.6)
   no enzyme is linked to this step in the database
3. hν [cytosol] + a reduced plastocyanin [in] + an oxidized ferredoxin [iron-sulfur] cluster [out] => an oxidized plastocyanin [in] + a reduced ferredoxin [iron-sulfur] cluster [out] (EC 1.97.1.12)
   enzyme: photosystem I, encoded by Zm00035ab022500, Zm00035ab028170, Zm00035ab057740, Zm00035ab060760, Zm00035ab086030, Zm00035ab220480, Zm00035ab265580, Zm00035ab277540, Zm00035ab279070, Zm00035ab333420, Zm00035ab394540, Zm00035ab456280, Zm00035ab457170
4. NADP+ [out] + H+ [out] + 2 reduced ferredoxin [iron-sulfur] cluster [out] <=> 2 oxidized ferredoxin [iron-sulfur] cluster [out] + NADPH [out] (EC 1.18.1.2)
   enzyme: ferredoxin--NADP(+) reductase, encoded by Zm00035ab061190, Zm00035ab124810, Zm00035ab145010, Zm00035ab279360, Zm00035ab290460, Zm00035ab311300, Zm00035ab376400, Zm00035ab393450

Genes (60): Zm00035ab029690, Zm00035ab036470, Zm00035ab072250, Zm00035ab073400, Zm00035ab090360, Zm00035ab110910, Zm00035ab127760, Zm00035ab143110, Zm00035ab155140, Zm00035ab156000, Zm00035ab156570, Zm00035ab164930, Zm00035ab188720, Zm00035ab253830, Zm00035ab258310, Zm00035ab265320, Zm00035ab265360, Zm00035ab265430, Zm00035ab265450, Zm00035ab265660, Zm00035ab265880, Zm00035ab265970, Zm00035ab294690, Zm00035ab309590, Zm00035ab321500, Zm00035ab343640, Zm00035ab349190, Zm00035ab349690, Zm00035ab366350, Zm00035ab371980, Zm00035ab390050, Zm00035ab422530, Zm00035ab436300, Zm00035ab457290, Zm00035ab457450, Zm00035ab457470, Zm00035ab460410, Zm00035ab460540, Zm00035ab460700, Zm00035ab022500, Zm00035ab028170, Zm00035ab057740, Zm00035ab060760, Zm00035ab086030, Zm00035ab220480, Zm00035ab265580, Zm00035ab277540, Zm00035ab279070, Zm00035ab333420, Zm00035ab394540, Zm00035ab456280, Zm00035ab457170, Zm00035ab061190, Zm00035ab124810, Zm00035ab145010, Zm00035ab279360, Zm00035ab290460, Zm00035ab311300, Zm00035ab376400, Zm00035ab393450

This is the pathway photosynthesis light reactions

Identifier: PWY-101
Pathway class: Electron Transfer Chains; Photosynthesis
Expected taxonomic range: Cyanobacteriota; Dictyochophyceae; Glaucocystophyceae; Chlorarachniophyceae; Raphidophyceae; Eustigmatophyceae; Dinophyceae; Chromerida; Bacillariophyta; Cryptophyta; Haptophyceae; Xanthophyceae; Chlorophyta; Euglenozoa; Rhodophyta; Phaeophyceae; Chrysophyceae; Bacteria; Viridiplantae
Evidence in the reference record: experimental

Summary (from the reference record of this pathway):
Photosynthesis is composed of two processes, the light reactions and the dark reactions. The light reactions take place in the two photosystems - photosystem I and photosystem II, where light energy is harvested and is used to power the transfer of electrons from water, via a series of electron donors and acceptors, to the final acceptor NADP+, which is reduced to NADPH. The NADPH generated by the light reactions is used for sugar synthesis in the dark reactions. The light reactions also generate a proton motive force across the thylakoid membrane, and the proton gradient is used to synthesize ATP. There are two general chemical reactions involved in the light reactions: water oxidation in photosystem II, and NADP reduction in photosystem I. Both of the photosystems are large multiprotein complexes contained within the thylakoid membranes of all types of plants, algae and cyanobacteria, and both photosystems capture the light by means of large antennae systems, consisting of chlorophylls and carotenoids. Photosystem II (PSII) utilizes solar energy for splitting water molecules, and transfers the electrons obtained from the water molecule via an electron transfer chain that ends with a plastoquinone. The excitation of the photosystem II reaction center (RC) via light absorption by chlorophylls in the antenna drives the transfer of a very high potential electron from the cluster of four chlorophylls bound to the D1- and D2-proteins (known as P680) to a pheophytin acceptor, resulting in a P680* radical. The radical transfers the electron to a firmly bound a plastoquinone (PQ) called QA, which transfers it to a second, not firmly bound PQ, called QB. When QB is fully reduced and protonated to PLASTOQUINOL-1 (PQH2) form, it diffuses from the QB-binding site into the lipid matrix of the membrane (for more information see photosystem II). The path between the two photosystems is not direct. The QB plastoquinone first transfers the electrons to a third complex, the plastoquinol--plastocyanin reductase (better known as the cytochrome b6f complex monomer), where the electrons are transferred to the protein plastocyanin. Finally plastocyanin travels to photosystem I, and delivers the electrons to one of its components, P700, which is located on the inside of the thylakoids (the lumen). photosystem I (PS I) catalyzes the light driven electron transfer from plastocyanin to a ferredoxin, which is on the stromal side of the membrane. As in photosystem II, photosystem I performs both light capturing and electron transfer. The light capturing is performed by the large antenna system that consists of 90 antenna chlorophylls and 22 carotenoids. The electron transport chain consists of six chlorophylls, two phylloquinones and three [4Fe-4S] iron-sulfur clusters. The electron transfer chain of PS I starts with P700, a heterodimer of a chlorophyll a and a chlorophyll a' (the C13 epimer of chlorophyll a). As in photosystem II, a high energy electron is removed from P700 after excitation by light, and that electron is transferred through the system. The role of the electron delivered from photosystem II by plastocyanin is to re-reduce P700. From P700 the electron is transferred stepwise to A (a chlorophyll a molecule), A0 (another chlorophyll a molecule), A1 (a phylloquinone molecule) and then through three 4Fe4S clusters, named FX, FA and FB. From the terminal 4Fe4S cluster, FB, the electron is transferred to the 2Fe2S cluster of a ferredoxin, which leaves photosystem I and transfers the electron to the ferredoxin-NADP oxidoreductase (EC 1.18.1.2), where NADP+ is finally reduced to NADPH. Under conditions of iron limitation, a flavodoxin may replace the ferredoxin [PMID 15977059]. Cyanobacterial PS I can exist in both trimeric and monomeric forms. The trimeric form has been shown to be the prominent oligomeric state at low light intensity. The monomeric unit of PSI from Synechococcus elongatus consists of 12 protein subunits, to which 127 cofactors are non-covalently bound. Some components of photosystem I and photosystem II in plants are different from those in photosynthetic microbes.
